Regulon: MYB46 targets
Species: Arabidopsis thaliana
Database: PlantRegMap
Transcription factor gene: AT5G12870

Targets with a motif in open or footprinted chromatin (131):
ACLA-1, ADT6, AHA10, ALPHA-VPE, ARF17, ASIL1, AT1G06000, AT1G06550, AT1G06560, AT1G12411, AT1G16858, AT1G16860, AT1G17960, AT1G23110, AT1G23120, AT1G28400, AT1G28610, AT1G29500, AT1G51400, AT1G52510, AT1G53980, AT1G54050, AT1G63100, AT1G64190, AT1G68440,
AT1G68860, AT1G73820, AT1G75150, AT1G75160, AT1G75180, AT1G75190, AT2G03913, AT2G15580, AT2G22530, AT2G38610, AT2G44660, AT2G44730, AT3G02468, AT3G03180, AT3G07310, AT3G11780, AT3G11800, AT3G13686, AT3G14750, AT3G14760, AT3G16210, AT3G19340, AT3G20260, AT3G20270, AT3G20390,
AT3G25700, AT3G46270, AT3G46630, AT3G48450, AT3G62380, AT4G08210, AT4G10940, AT4G16960, AT4G37440, AT4G39970, AT5G01020, AT5G01960, AT5G05670, AT5G11570, AT5G11580, AT5G12040, AT5G19440, AT5G20120, AT5G20200, AT5G22020, AT5G23280, AT5G38050, AT5G38520, AT5G41110, AT5G41580,
AT5G46200, AT5G52550, AT5G52552, AT5G53451, AT5G57580, AT5G64120, AT5G66120, AT5G66310, AT5G66720, ATN1, ATRAD17, BASS2, CINV1, CM1, CSD1, CYP711A1, CYP79B3, EMB1144, F3H, FRS6, GEA6, GUN1, HDG2, HSK, HSP17.6A,
IAA28, IDL1, iqd8, LPR1, LSU3, LTPG2, MEI1, MTHFR1, NIA1, PCL1, PD1, PIP1;5, PKP-ALPHA, QQT1, REV3, RLP3, RLP35, RS40, SAMDC, SAUR63, SMT1, SURF1, SYP52, TDP1, TET14,
TPX1, TUB5, USP, VAD1, VAMP714, ZAT
